L-proline degradation into L-glutamate in Aneurinibacillus migulanus

Class: Amino-acid degradation. Proteins placed by automatic annotation (unreviewed entries).

Sub-pathway: L-glutamate from L-proline
Step 1 of 2: proline dehydrogenase (EC 1.5.5.2). Genes: AF333_12665 (A0A0D1UT86), AF333_05405 (A0A0D1VLB2), AF333_23000 (A0A0D1XIX3)
  L-proline + a quinone = (S)-1-pyrroline-5-carboxylate + a quinol + H(+) [RHEA:23784]
